Glycogen biosynthesis in Eubacterium ramulus

Class: Glycan biosynthesis. Proteins placed by automatic annotation (unreviewed entries).

Member: glucose-1-phosphate adenylyltransferase (EC 2.7.7.27). Genes: glgC (LG34_03590, A0A2V1JRF1), glgC (LG34_04020, A0A2V1JY06)
  alpha-D-glucose 1-phosphate + ATP + H(+) = ADP-alpha-D-glucose + diphosphate [RHEA:12120]
Member: starch synthase (EC 2.4.1.21). Genes: glgA (LG34_00475, A0A2V1JXY6)
  [(1->4)-alpha-D-glucosyl](n) + ADP-alpha-D-glucose = [(1->4)-alpha-D-glucosyl](n+1) + ADP + H(+) [RHEA:18189]
Other members. Genes: glgB (LG34_07915, A0A2V1JTQ4), LG34_01325 (A0A2V1JWM9)
